Organism: Marchantia polymorpha
Source: MapMan bin assignment (PLAZA 5.0)

Genes assigned to this bin (1):
- Mapoly0002s0295

MapMan bin: Vesicle trafficking > post-Golgi trafficking > clathrin coated vesicle (CCV) machinery > AP-1 trans-Golgi network cargo adaptor complex > large subunit beta (AP1/2B)
Identifier: 22.3.1.2.2
Parent bin: Vesicle trafficking > post-Golgi trafficking > clathrin coated vesicle (CCV) machinery > AP-1 trans-Golgi network cargo adaptor complex
